Cytokine-cytokine receptor interaction - Pantherophis guttatus (corn snake)
KEGG pathway pgut04060
Organism: Pantherophis guttatus (corn snake) (Eukaryotes > Animals > Reptiles > Squamata)
The steps and any description are KEGG's general ones. This genome's genes are matched to them by orthology.
Class: Environmental Information Processing > Signaling molecules and interaction

Interactions and regulation (reference wiring, genes placed by orthology):
  Key: -> activation, -| inhibition, => induced expression, =| repressed expression, --- binding, -+- dissociation, ..> indirect effect, -/- lost interaction, ... state change.
  IL6 -> the complex of IL6ST + IL6R
  117661924 [IFNA] group (117661924 [IFNA], 117661925 [IFNA], 117661926 [IFNA], 132711520 [IFNA], 132711521 [IFNA]) -> the complex of IFNAR2 + IFNAR1
  TNF -> 117661876 [TNFRSF1A]; TNFRSF1B
  117658629 [CCL4] -> 132710219 [CCR5]
  117665048 [IL8] -> 117660367 [CXCR2]
  IL7 -> the complex of IL7R + IL2RG
  IL11 -> the complex of IL11RA + IL6ST
  117670699 [IL12B] -> the complex of IL12RB2 + IL12RB1
  IFNG -> the complex of IFNGR2 + IFNGR1
  FASLG -> FAS
  TGFB1 is linked to the complex of TGFBR1 + TGFBR2/117674410 [TGFBR2] (relation type not given)
  TGFB2/117656993 [TGFB2] is linked to the complex of TGFBR1 + TGFBR2/117674410 [TGFBR2] (relation type not given)
  TGFB3 is linked to the complex of TGFBR1 + TGFBR2/117674410 [TGFBR2] and the complex of ACVRL1 + TGFBR2/117674410 [TGFBR2] (relation type not given)
  GDF15 is linked to TGFBR2/117674410 [TGFBR2] (relation type not given)
  BMP2/117670569 [BMP2] -> the complex of BMPR1A + ACVR2A; the complex of BMPR1A + ACVR2B; the complex of BMPR1A + BMPR2; the complex of ACVR2A + BMPR1B; the complex of BMPR1B + ACVR2B; the complex of BMPR2 + BMPR1B
  BMP4 -> the complex of BMPR1A + ACVR2A; the complex of BMPR1A + ACVR2B; the complex of BMPR1A + BMPR2; the complex of ACVR2A + BMPR1B; the complex of BMPR1B + ACVR2B; the complex of BMPR2 + BMPR1B
  GDF5 -> the complex of BMPR1A + ACVR2A; the complex of BMPR1A + ACVR2B; the complex of BMPR1A + BMPR2; the complex of ACVR2A + BMPR1B; the complex of BMPR1B + ACVR2B; the complex of BMPR2 + BMPR1B
  GDF6 -> the complex of BMPR1A + ACVR2A; the complex of BMPR1A + ACVR2B; the complex of BMPR1A + BMPR2; the complex of ACVR2A + BMPR1B; the complex of BMPR1B + ACVR2B; the complex of BMPR2 + BMPR1B
  117659162 [CCL5] -> 132710219 [CCR5]
  117668914 [PPBP] -> 117660367 [CXCR2]
  IL15 -> the complex of IL2RG + IL2RB
  IL27 -> the complex of IL27RA + IL6ST
  117658770 [IL1B]/117673364 [IL1B]/117677036 [IL1B] -> IL1RAP; IL1R2
  117673376 [IL1RN] -> IL1R2
  117673376 [IL1RN] -| IL1RAP
  TNFSF15 -> TNFRSF25
  TNFSF10 -> 132709896 [TNFRSF10A_B]
  132709249 [GDF2] is linked to the complex of ACVRL1 + ACVR2A and the complex of ACVRL1 + BMPR2 (relation type not given)
  BMP10 is linked to the complex of ACVRL1 + ACVR2A and the complex of ACVRL1 + BMPR2 (relation type not given)
  INHA is linked to ACVR2A and ACVR2B (relation type not given)
  BMP3 is linked to ACVR2B (relation type not given)
  GDF7 -> the complex of BMPR1A + ACVR2A; the complex of BMPR1A + ACVR2B; the complex of BMPR1A + BMPR2; the complex of ACVR2A + BMPR1B; the complex of BMPR1B + ACVR2B; the complex of BMPR2 + BMPR1B
  BMP15 -> the complex of BMPR2 + BMPR1B
  CXCL13/117673649 [CXCL13] -> CXCR5
  CXCL12 -> CXCR4
  CLCF1 -> the complex of CNTFR + LIFR + IL6ST
  CNTF -> the complex of CNTFR + LIFR + IL6ST
  CTF1/117666860 [CTF2] -> the complex of LIFR + IL6ST
  LIF -> the complex of LIFR + IL6ST
  IL18 -> the complex of IL18RAP + IL18R1
  EDA -> EDAR
  EDA -> EDA2R
  NGF -> NGFR/117657341 [NGFR]
  GDF11 is linked to the complex of TGFBR1 + ACVR2A, the complex of TGFBR1 + ACVR2B, the complex of ACVR1B + ACVR2A and the complex of ACVR1B + ACVR2B (relation type not given)
  TNFSF11 -> TNFRSF11B; TNFRSF11A
  INHBA is linked to the complex of ACVR1B + ACVR2A and the complex of ACVR1B + ACVR2B (relation type not given)
  INHBB is linked to the complex of ACVR1B + ACVR2A, the complex of ACVR1B + ACVR2B, the complex of ACVR1C + ACVR2A and the complex of ACVR1C + ACVR2B (relation type not given)
  GDF1 is linked to the complex of ACVR1B + ACVR2A, the complex of ACVR1B + ACVR2B, the complex of ACVR1C + ACVR2A and the complex of ACVR1C + ACVR2B (relation type not given)
  117676967 [NODAL] is linked to the complex of ACVR1B + ACVR2A, the complex of ACVR1B + ACVR2B, the complex of ACVR1C + ACVR2A and the complex of ACVR1C + ACVR2B (relation type not given)
  MSTN -> the complex of TGFBR1 + ACVR2B; the complex of ACVR1B + ACVR2B
  BMP5 -> the complex of ACVR2A + ACVR1; the complex of ACVR1 + ACVR2B; the complex of BMPR2 + ACVR1; the complex of BMPR1A + ACVR2A; the complex of BMPR1A + ACVR2B; the complex of BMPR1A + BMPR2; the complex of BMPR1B + ACVR2A; the complex of BMPR1B + ACVR2B; the complex of BMPR2 + BMPR1B
  BMP6 -> the complex of ACVR2A + ACVR1; the complex of ACVR1 + ACVR2B; the complex of BMPR2 + ACVR1; the complex of BMPR1A + ACVR2A; the complex of BMPR1A + ACVR2B; the complex of BMPR1A + BMPR2; the complex of BMPR1B + ACVR2A; the complex of BMPR1B + ACVR2B; the complex of BMPR2 + BMPR1B
  BMP7 -> the complex of ACVR2A + ACVR1; the complex of ACVR1 + ACVR2B; the complex of BMPR2 + ACVR1; the complex of BMPR1A + ACVR2A; the complex of BMPR1A + ACVR2B; the complex of BMPR1A + BMPR2; the complex of BMPR1B + ACVR2A; the complex of BMPR1B + ACVR2B; the complex of BMPR2 + BMPR1B
  BMP8A -> the complex of ACVR2A + ACVR1; the complex of ACVR1 + ACVR2B; the complex of BMPR2 + ACVR1; the complex of BMPR1A + ACVR2A; the complex of BMPR1A + ACVR2B; the complex of BMPR1A + BMPR2; the complex of BMPR1B + ACVR2A; the complex of BMPR1B + ACVR2B; the complex of BMPR2 + BMPR1B
  117664321 [XCL] -> XCR1
  IL10 -> the complex of 117675794 [IL10RB] + IL10RA
  117674514 [IL17F] -> the complex of IL17RA + IL17RC
  IL17B -> IL17RB
  IL17C -> IL17RE
  CD40LG -> CD40
  GDF9 is linked to the complex of ACVR1B + BMPR2 (relation type not given)
  CCL28 -> CCR10
  117664774 [GH] -> GHR
  PRL -> PRLR
  THPO -> MPL
  IL22 -> the complex of 117675794 [IL10RB] + IL22RA1
  IL25 -> the complex of IL17RB + IL17RA
  IL16 -> CD4
  AMH is linked to the complex of ACVR1 + AMHR2 and the complex of BMPR1A + AMHR2 (relation type not given)
  CSF3 -> CSF3R
  LEP -> LEPR
  117677613 [IFNL1] -> the complex of 117675794 [IL10RB] + IFNLR1
  CSF1 -> CSF1R

Genes:
  NGF (117663779): nerve growth factor, beta [K02582]
  117657341: tumor necrosis factor receptor superfamily member 16 [K02583]
  NGFR (117664529): tumor necrosis factor receptor superfamily member 16 [K02583]
  TNF (117667868): tumor necrosis factor [K03156]
  117661876: tumor necrosis factor receptor superfamily member 1A-like [K03158]
  CD40 (117669598): tumor necrosis factor receptor superfamily member 5 [K03160]
  CD40LG (117679558): tumor necrosis factor ligand superfamily member 5 [K03161]
  132710219: C-C chemokine receptor type 5-like [K04180]
  CCR7 (117665039): C-C chemokine receptor type 7 [K04182]
  CCR10 (117665049): C-C chemokine receptor type 10 [K04185]
  CXCR4 (117669696): C-X-C chemokine receptor type 4 [K04189]
  CXCR5 (117670200): C-X-C chemokine receptor type 5 [K04190]
  CX3CR1 (117673503): CX3C chemokine receptor 1 [K04192]
  XCR1 (117656136): chemokine XC receptor 1 [K04193]
  IL1R2 (117667392): interleukin 1 receptor type II [K04387]
  TGFBR2 (117656107): TGF-beta receptor type-2 isoform X1 [K04388; EC 2.7.11.30]
  117674410: TGF-beta receptor type-2-like [K04388; EC 2.7.11.30]
  FASLG (117661286): tumor necrosis factor ligand superfamily member 6 [K04389]
  FAS (117673150): tumor necrosis factor receptor superfamily member 6 [K04390]
  117658770: interleukin-36 alpha-like [K04519]
  117673364: interleukin-1 beta-like [K04519]
  117677036: interleukin-36 receptor antagonist protein-like isoform X1 [K04519]
  BMP4 (117675078): bone morphogenetic protein 4 [K04662]
  BMP5 (117676893): bone morphogenetic protein 5 [K04663]
  GDF5 (117663722): growth differentiation factor 5 [K04664]
  AMH (117677507): anti-mullerian hormone [K04665]
  117676967: nodal [K04666]
  INHBA (117664864): inhibin beta A chain [K04667]
  ACVR2A (117669944): activin receptor type-2A isoform X1 [K04670; EC 2.7.11.30]
  BMPR2 (117673601): bone morphogenetic protein receptor type-2 [K04671; EC 2.7.11.30]
  AMHR2 (117662666): anti-Muellerian hormone type-2 receptor [K04672; EC 2.7.11.30]
  BMPR1A (117676130): bone morphogenetic protein receptor type-1A [K04673; EC 2.7.11.30]
  TGFBR1 (117664921): TGF-beta receptor type-1 [K04674; EC 2.7.11.30]
  ACVR1 (117670399): activin receptor type-1 isoform X1 [K04675; EC 2.7.11.30]
  IFNG (117655711): interferon gamma-like [K04687]
  TNFSF10 (117678186): tumor necrosis factor ligand superfamily member 10 isoform X1 [K04721]
  132709896: tumor necrosis factor receptor superfamily member 10A/B [K04722]
  IL1RAP (117669824): interleukin 1 receptor accessory protein [K04723]
  CSF2RB (117655592): cytokine receptor common subunit beta [K04738]
  117660367: C-X-C chemokine receptor type 2-like [K05050]
  IL6R (117657640): interleukin 6 receptor [K05055]
  IL11RA (117679748): interleukin 11 receptor alpha [K05056]
  117679135: oncostatin M receptor [K05057]
  LIFR (117679134): leukemia inhibitory factor receptor [K05058]
  CNTFR (117679751): ciliary neurotrophic factor receptor [K05059]
  IL6ST (117679200): interleukin 6 signal transducer [K05060]
  CSF3R (117663220): granulocyte colony-stimulating factor receptor [K05061]
  LEPR (117674986): leptin receptor [K05062]
  IL12RB1 (117677413): interleukin 12 receptor beta-1 [K05063]
  IL12RB2 (117674973): interleukin 12 receptor beta-2 [K05064]
  IL23R (117674974): interleukin 23 receptor [K05065]
  117673789: granulocyte-macrophage colony-stimulating factor receptor alpha [K05066]
  IL2RB (117655570): interleukin 2 receptor beta [K05069]
  IL2RG (117679627): interleukin 2 receptor gamma [K05070]
  IL7R (117679991): interleukin 7 receptor [K05072]
  117667343: interleukin 9 receptor [K05073]
  IL21R (117667341): interleukin 21 receptor [K05075]
  IL13RA1 (117679597): interleukin 13 receptor alpha-1 [K05076]
  CRLF2 (117673788): thymic stromal-derived lymphopoietin receptor [K05078]
  EPOR (117675643): erythropoietin receptor [K05079]
  GHR (117679154): growth hormone receptor [K05080]
  PRLR (117679992): prolactin receptor [K05081]
  MPL (117664082): thrombopoietin receptor [K05082]
  CSF1R (117655253): macrophage colony-stimulating factor 1 receptor isoform X1 [K05090; EC 2.7.10.1]
  IFNAR1 (117675965): interferon alpha/beta receptor 1 [K05130]
  IFNAR2 (117675680): interferon alpha/beta receptor 2 isoform X1 [K05131]
  IFNGR1 (117666301): interferon gamma receptor 1 [K05132]
  IFNGR2 (117676037): interferon gamma receptor 2 [K05133]
  IL10RA (117670178): interleukin 10 receptor alpha [K05134]
  117675794: interleukin 10 receptor beta [K05135]
  117666300: interleukin 20 receptor alpha [K05136]
  IL20RB (117669305): interleukin 20 receptor beta [K05137]
  IL22RA1 (117663361): interleukin 22 receptor alpha 1 [K05138]
  IFNLR1 (117663362): interferon lambda receptor 1 [K05140]
  TNFRSF1B (117656621): tumor necrosis factor receptor superfamily member 1B [K05141]
  TNFRSF4 (117675863): tumor necrosis factor receptor superfamily member 4 [K05142]
  TNFRSF9 (117656615): tumor necrosis factor receptor superfamily member 9 [K05146]
  TNFRSF11A (117674764): tumor necrosis factor receptor superfamily member 11A [K05147]
  TNFRSF11B (117668448): tumor necrosis factor receptor superfamily member 11B [K05148]
  TNFRSF12A (117666782): tumor necrosis factor receptor superfamily member 12A [K05149]
  TNFRSF19 (117661480): tumor necrosis factor receptor superfamily member 19 [K05155]
  RELT (117678072): tumor necrosis factor receptor superfamily member 19-like [K05156]
  TNFRSF21 (117671118): tumor necrosis factor receptor superfamily member 21 [K05157]
  TNFRSF25 (117669636): tumor necrosis factor receptor superfamily member 25 [K05160]
  EDAR (117666606): tumor necrosis factor receptor superfamily member EDAR [K05162]
  EDA2R (117676013): tumor necrosis factor receptor superfamily member 27 [K05163]
  IL17RA (117655921): interleukin 17 receptor A [K05164]
  IL17RB (117677171): interleukin 17 receptor B [K05165]
  IL17RC (117673981): interleukin 17 receptor C [K05166]
  IL17RE (117673982): interleukin 17 receptor E [K05168]
  IL18R1 (117666858): interleukin 18 receptor 1 [K05173]
  IL18RAP (117667281): interleukin 18 receptor accessory protein [K05174]
  IL6 (117655168): interleukin-6 [K05405]
  117661924: interferon alpha-21-like [K05414]
  117661925: interferon tau-2-like [K05414]
  117661926: interferon kappa-like [K05414]
  132711520: interferon alpha-2-like [K05414]
  132711521: interferon alpha-2-like [K05414]
  IL11 (117666853): interleukin 11 [K05417]
  LIF (117670736): leukemia inhibitory factor [K05419]
  CNTF (117667103): ciliary neurotrophic factor [K05420]
  CLCF1 (117675345): cardiotrophin-like cytokine factor 1 [K05421]
  CSF3 (117665042): granulocyte colony-stimulating factor [K05423]
  LEP (117672947): leptin [K05424]
  117670699: interleukin-12 subunit beta-like [K05425]
  IL7 (117672910): interleukin 7 [K05431]
  IL15 (117680169): interleukin 15 [K05433]
  117664774: growth hormone [K05438]
  PRL (117672538): prolactin [K05439]
  IL10 (117664383): interleukin 10 [K05443]
  IL22 (117655709): interleukin 22 [K05445]
  117677613: interferon lambda 1 [K05447]
  CSF1 (117664055): macrophage colony-stimulating factor 1 [K05453]
  TNFSF11 (117667006): tumor necrosis factor ligand superfamily member 11 [K05473]
  TNFSF14 (117675362): tumor necrosis factor ligand superfamily member 14 [K05477]
  TNFSF15 (117669862): tumor necrosis factor ligand superfamily member 15 [K05478]
  EDA (117676008): ectodysplasin-A [K05480]
  117673376: interleukin-1 receptor antagonist protein-like isoform X1 [K05481]
  IL18 (117670239): interleukin-18-like [K05482]
  IL17B (117660591): interleukin 17B [K05490]
  IL17C (117671019): interleukin 17C [K05491]
  IL17D (117661368): interleukin 17D [K05492]
  IL25 (117658221): interleukin 17E [K05493]
  117674514: interleukin 17F [K05494]
  GDF1 (117668582): growth differentiation factor 1 [K05495]
  BMP3 (117673682): bone morphogenetic protein 3 [K05496]
  MSTN (117672624): growth differentiation factor 8 [K05497]
  BMP15 (117679647): bone morphogenetic protein 15 [K05498]
  INHA (117675302): inhibin, alpha [K05500]
  132709249: dorsalin-1-like [K05503]
  GDF15 (117677372): growth differentiation factor 15 [K05504]
  117664321: C motif chemokine [K05507]
  CCL28 (117679108): C-C motif chemokine 28 [K05513]
  CD4 (117661814): T-cell surface glycoprotein CD4 [K06454]
  THPO (117679761): thrombopoietin [K06854]
  117668914: platelet basic protein [K10029]
  117665048: interleukin-8-like [K10030]
  CXCL12 (117664640): stromal cell-derived factor 1 [K10031]
  117673649: C-X-C motif chemokine 13 [K10032]
  CXCL13 (117673693): C-X-C motif chemokine 13 [K10032]
  CXCL14 (117655867): C-X-C motif chemokine 14 [K10033]
  CXCL16 (117673444): C-X-C motif chemokine 16 [K10035]
  117659162: C-C motif chemokine 5-like [K12499]
  CXCL11 (117673638): C-X-C motif chemokine 11 [K12672]
  117658629: C-C motif chemokine 4-like [K12964]
  TGFB1 (117677694): transforming growth factor beta-1 [K13375]
  117656993: transforming growth factor beta-2 [K13376]
  TGFB2 (117671719): transforming growth factor beta-2 [K13376]
  TGFB3 (117665844): transforming growth factor beta-3 [K13377]
  ACVR1B (117662784): activin receptor type-1B isoform X1 [K13567; EC 2.7.11.30]
  ACVR1C (117670381): activin receptor type-1C isoform X1 [K13568; EC 2.7.11.30]
  BMPR1B (117678965): bone morphogenetic protein receptor type-1B [K13578; EC 2.7.11.30]
  ACVRL1 (117662785): serine/threonine-protein kinase receptor R3 [K13594; EC 2.7.11.30]
  ACVR2B (117654751): activin receptor type-2B isoform X1 [K13596; EC 2.7.11.30]
  BMP6 (117672467): bone morphogenetic protein 6 [K16620]
  BMP7 (117674857): bone morphogenetic protein 7 [K16621]
  BMP8A (117663257): bone morphogenetic protein 8 [K16622]
  IL27RA (117675597): interleukin 27 receptor alpha [K19598]
  GDF6 (117668444): growth differentiation factor 6 [K20012]
  GDF7 (117674139): growth differentiation factor 7 [K20013]
  117667756: C-C motif chemokine 14 [K21092]
  117670569: bone morphogenetic protein 2-like [K21283]
  BMP2 (117674357): bone morphogenetic protein 2 [K21283]
  IL16 (117667801): interleukin 16 [K22628]
  IL27 (117669159): interleukin 27 subunit alpha [K22629]
  IL31RA (117679199): interleukin 31 receptor subunit alpha [K22630]
  BMP10 (117673305): bone morphogenetic protein 10 [K22670]
  GDF9 (117660583): growth differentiation factor 9 [K22673]
  GDF11 (117662876): growth differentiation factor 11 [K22679]
  INHBB (117668455): inhibin beta B chain [K22687]
  117666625: inhibin beta E chain [K22689]
  CTF1 (117666842): cardiotrophin 2 [K24382]
  117666860: cardiotrophin 2 [K24382]
